Betaine biosynthesis via choline pathway in Roseobacter denitrificans OCh 114

Class: Amine and polyamine biosynthesis. Proteins placed by automatic annotation (unreviewed entries).

Sub-pathway: betaine aldehyde from choline (cytochrome c reductase route)
Step 1 of 1: choline dehydrogenase (EC 1.1.99.1). Genes: betA (RD1_2024, Q168G6)
  choline + A = betaine aldehyde + AH2 [RHEA:17433]

Not placed at a step:
Other members. Genes: betI (RD1_2021, Q168G9)
